Organism: Blastobotrys ciferrii. Proteins placed by automatic annotation (unreviewed entries).

Member: phosphatidylethanolamine N-methyltransferase (EC 2.1.1.17). Genes: TRICI_003983 (A0A642V2E9)
  a 1,2-diacyl-sn-glycero-3-phosphoethanolamine + S-adenosyl-L-methionine = a 1,2-diacyl-sn-glycero-3-phospho-N-methylethanolamine + S-adenosyl-L-homocysteine + H(+) [RHEA:11164]

Pathway: phosphatidylcholine biosynthesis (phospholipid metabolism) in Blastobotrys ciferrii.
